Lysine degradation - Methanothermobacter marburgensis
KEGG pathway mmg00310
Organism: Methanothermobacter marburgensis (Prokaryotes > Archaea > Methanobacteriota > Methanothermobacter)
The steps and any description are KEGG's general ones. This genome's genes are matched to them by orthology.
Class: Metabolism > Amino acid metabolism

[Reactions]
* Acetoacetyl-CoA => Acetyl-CoA. 2 Acetyl-CoA <=> CoA + Acetoacetyl-CoA (R00238, EC 2.3.1.9). Catalysed by acetyl-CoA C-acetyltransferase: atoB (MTBMA_c11890).
* Enzyme N6-(dihydrolipoyl)lysine => Enzyme N6-(lipoyl)lysine. Enzyme N6-(dihydrolipoyl)lysine + NAD+ <=> Enzyme N6-(lipoyl)lysine + NADH + H+ (R07618, EC 1.8.1.4). Catalysed by dihydrolipoyl dehydrogenase: MTBMA_c02310.
